MapMan bin: Phytohormone action > gibberellin > biosynthesis > ent-kaurene synthase
Species: Pisum sativum
Database: MapMan bin assignment (PLAZA 5.0)
Identifier: 11.6.1.2
Parent bin: Phytohormone action > gibberellin > biosynthesis

Genes assigned to this bin (1):
- Psat1g015080
